L-methionine biosynthesis via de novo pathway in [Pantoea] beijingensis

Class: Amino-acid biosynthesis. Proteins placed by automatic annotation (unreviewed entries).

Sub-pathway: L-homoserine from L-aspartate
Step 1 of 3: aspartate kinase (EC 2.7.2.4). Genes: ED28_04830 (A0A443IGA4)
  L-aspartate + ATP = 4-phospho-L-aspartate + ADP [RHEA:23776]
Step 1 of 3: aspartate kinase (EC 2.7.2.4); homoserine dehydrogenase (EC 1.1.1.3). Genes: thrA (ED28_15605, A0A443I9W1), metL (ED28_04200, A0A443IGN4)
  L-aspartate + ATP = 4-phospho-L-aspartate + ADP [RHEA:23776]
  L-homoserine + NAD(+) = L-aspartate 4-semialdehyde + NADH + H(+) [RHEA:15757]
  L-homoserine + NADP(+) = L-aspartate 4-semialdehyde + NADPH + H(+) [RHEA:15761]
Step 2 of 3: aspartate-semialdehyde dehydrogenase (EC 1.2.1.11). Genes: asd (ED28_08515, A0A443IEC4)
  L-aspartate 4-semialdehyde + phosphate + NADP(+) = 4-phospho-L-aspartate + NADPH + H(+) [RHEA:24284]

Sub-pathway: L-methionine from L-homocysteine (MetE route)
Step 1 of 1: 5-methyltetrahydropteroyltriglutamate--homocysteine S-methyltransferase (EC 2.1.1.14). Genes: metE (ED28_06265, A0A443IFA5)
  5-methyltetrahydropteroyltri-L-glutamate + L-homocysteine = tetrahydropteroyltri-L-glutamate + L-methionine [RHEA:21196]

Sub-pathway: L-methionine from L-homocysteine (MetH route)
Step 1 of 1: methionine synthase (EC 2.1.1.13). Genes: metH (ED28_04885, A0A443IGD0)
  (6S)-5-methyl-5,6,7,8-tetrahydrofolate + L-homocysteine = (6S)-5,6,7,8-tetrahydrofolate + L-methionine [RHEA:11172]

Sub-pathway: O-succinyl-L-homoserine from L-homoserine
Step 1 of 1: homoserine O-succinyltransferase (EC 2.3.1.46). Genes: metAS (ED28_04890, A0A443IGE8)
  L-homoserine + succinyl-CoA = O-succinyl-L-homoserine + CoA [RHEA:22008]
